Glycolysis in Halomonas eurihalina

Class: Carbohydrate degradation. Proteins placed by automatic annotation (unreviewed entries).

Sub-pathway: D-glyceraldehyde 3-phosphate and glycerone phosphate from D-glucose
Step 2 of 4: glucose-6-phosphate isomerase (EC 5.3.1.9). Genes: pgi (FZZ93_16855, A0A5D9CPB1), pgi (FZZ93_13030, A0A5D9CVS5)
  alpha-D-glucose 6-phosphate = beta-D-fructose 6-phosphate [RHEA:11816]
Step 3 of 4: diphosphate--fructose-6-phosphate 1-phosphotransferase (EC 2.7.1.90). Genes: pfp (FZZ93_00880, A0A5D9DEP9)
  beta-D-fructose 6-phosphate + diphosphate = beta-D-fructose 1,6-bisphosphate + phosphate + H(+) [RHEA:13613]
Step 4 of 4: fructose-bisphosphate aldolase (EC 4.1.2.13). Genes: FZZ93_06530 (A0A5D9D8L7)
  beta-D-fructose 1,6-bisphosphate = D-glyceraldehyde 3-phosphate + dihydroxyacetone phosphate [RHEA:14729]

Sub-pathway: D-glyceraldehyde 3-phosphate from glycerone phosphate
Step 1 of 1: triose-phosphate isomerase (EC 5.3.1.1). Genes: tpiA (FZZ93_13350, A0A5D9CZ13)
  D-glyceraldehyde 3-phosphate = dihydroxyacetone phosphate [RHEA:18585]

Sub-pathway: pyruvate from D-glyceraldehyde 3-phosphate
Step 2 of 5: phosphoglycerate kinase (EC 2.7.2.3). Genes: pgk (FZZ93_06525, A0A5D9DCE4)
  (2R)-3-phosphoglycerate + ATP = (2R)-3-phospho-glyceroyl phosphate + ADP [RHEA:14801]
Step 3 of 5: phosphoglycerate mutase (2,3-diphosphoglycerate-dependent) (EC 5.4.2.11); phosphoglycerate mutase (2,3-diphosphoglycerate-independent) (EC 5.4.2.12). Genes: gpmI (FZZ93_14090, A0A5D9CX96)
  (2R)-2-phosphoglycerate = (2R)-3-phosphoglycerate [RHEA:15901]
Step 4 of 5: phosphopyruvate hydratase (EC 4.2.1.11). Genes: eno (FZZ93_09870, A0A5D9D8V7)
  (2R)-2-phosphoglycerate = phosphoenolpyruvate + H2O [RHEA:10164]
Step 5 of 5: pyruvate kinase (EC 2.7.1.40). Genes: pyk (FZZ93_18145, A0A5D9CGR7)
  pyruvate + ATP = phosphoenolpyruvate + ADP + H(+) [RHEA:18157]
